Alpha-ribazole biosynthesis in Marinomonas profundi

Class: Nucleoside biosynthesis. Proteins placed by automatic annotation (unreviewed entries).

Sub-pathway: alpha-ribazole from 5,6-dimethylbenzimidazole
Step 1 of 2: nicotinate-nucleotide--dimethylbenzimidazole phosphoribosyltransferase (EC 2.4.2.21). Genes: cobT (HGG82_09325, A0A847R6V4)
  5,6-dimethylbenzimidazole + nicotinate beta-D-ribonucleotide = alpha-ribazole 5'-phosphate + nicotinate + H(+) [RHEA:11196]
